# GPR146
Organism: Homo sapiens
Evidence: text mining, prediction, high-throughput screens or automatic expansion of pathway diagrams; not curated as such by hand
Identifier: Q96CH1
Protein name: G protein-coupled receptor 146

Text-mined or predicted regulation:
Transcription factors without a cited paper, each regulates transcription of GPR146: CTCF, E2F1, EGR1, FOS, FOXA1, GATA3, MITF, TFAP2C [PAZAR, DoRothEA confidence D]; CXXC4, FOXK1, KLF1, RARA, STAT2 [ReMap, DoRothEA confidence D]; TAL1 [ARACNe-GTEx, PAZAR, DoRothEA confidence D]